Pathway: Pentose phosphate pathway - Pseudalkalibacillus nanhaiensis
KEGG pathway pnh00030
Organism: Pseudalkalibacillus nanhaiensis (Prokaryotes > Bacteria > Bacilli > Pseudalkalibacillus)
Derived from the reference map by orthology, which does not show that the pathway is active here.
Only part of this genome's gene assignments is listed here.
Class: Metabolism > Carbohydrate metabolism

The pentose phosphate pathway is a process of glucose turnover that produces NADPH as reducing equivalents and pentoses as essential parts of nucleotides. There are two different phases in the pathway. One is irreversible oxidative phase in which glucose-6P is converted to ribulose-5P by oxidative decarboxylation, and NADPH is generated. The other is reversible non-oxidative phase in which phosphorylated sugars are interconverted to generate xylulose-5P, ribulose-5P, and ribose-5P. Phosphoribosyl pyrophosphate (PRPP) formed from ribose-5P is an activated compound used in the biosynthesis of histidine and purine/pyrimidine nucleotides. This pathway map also shows the Entner-Doudoroff pathway where 6-P-gluconate is dehydrated and then cleaved into pyruvate and glyceraldehyde-3P.

Pentose phosphate pathway, non-oxidative phase, fructose-6P => ribose-5P (module M00007, complete in this genome)
(1) D-Fructose 6-phosphate + D-Glyceraldehyde 3-phosphate <=> D-Erythrose 4-phosphate + D-Xylulose 5-phosphate (R01067, EC 2.2.1.1). Catalysed by transketolase: tkt (V1497_08875).
(2) D-Erythrose 4-phosphate + D-Fructose 6-phosphate <=> Sedoheptulose 7-phosphate + D-Glyceraldehyde 3-phosphate. Sedoheptulose 7-phosphate + D-Glyceraldehyde 3-phosphate <=> D-Erythrose 4-phosphate + D-Fructose 6-phosphate (R08575, EC 2.2.1.2). Catalysed by transaldolase: fsa (V1497_17805).
(3) Sedoheptulose 7-phosphate + D-Glyceraldehyde 3-phosphate <=> D-Ribose 5-phosphate + D-Xylulose 5-phosphate (R01641, EC 2.2.1.1). Catalysed by transketolase: tkt.
(4) D-Xylulose 5-phosphate <=> D-Ribulose 5-phosphate. D-Ribulose 5-phosphate <=> D-Xylulose 5-phosphate (R01529, EC 5.1.3.1). Catalysed by ribulose-phosphate 3-epimerase: rpe (V1497_08045).
(5) D-Ribulose 5-phosphate <=> D-Ribose 5-phosphate. D-Ribose 5-phosphate <=> D-Ribulose 5-phosphate (R01056, EC 5.3.1.6). Catalysed by ribose 5-phosphate isomerase B: rpiB (V1497_17720).

Pentose phosphate pathway (Pentose phosphate cycle) (module M00004, partly present)
(1) beta-D-Glucose 6-phosphate => D-Glucono-1,5-lactone 6-phosphate. Reaction R02736 or R10907.
(2) D-Glucono-1,5-lactone 6-phosphate => 6-Phospho-D-gluconate. Reaction R02035.
(3) 6-Phospho-D-gluconate => D-Ribulose 5-phosphate. Reaction R01528 or R10221.
(4) D-Ribulose 5-phosphate <=> D-Xylulose 5-phosphate. Reaction R01529 (rpe), as in step 4 of module M00007.
(5) From the product of step 3: D-Ribulose 5-phosphate <=> D-Ribose 5-phosphate. Reaction R01056 (rpiB), as in step 5 of module M00007.
(6) D-Ribose 5-phosphate + D-Xylulose 5-phosphate <=> Sedoheptulose 7-phosphate + D-Glyceraldehyde 3-phosphate. Reaction R01641 (tkt), as in step 3 of module M00007.
(7) Sedoheptulose 7-phosphate + D-Glyceraldehyde 3-phosphate <=> D-Erythrose 4-phosphate + D-Fructose 6-phosphate. Reaction R08575 (fsa), as in step 2 of module M00007.
(8) D-Erythrose 4-phosphate + D-Xylulose 5-phosphate <=> D-Fructose 6-phosphate + D-Glyceraldehyde 3-phosphate. Reaction R01067 (tkt), as in step 1 of module M00007.
(9) D-Fructose 6-phosphate <=> alpha-D-Glucose 6-phosphate. alpha-D-Glucose 6-phosphate <=> D-Fructose 6-phosphate (R13199, EC 5.3.1.9). Catalysed by glucose-6-phosphate isomerase: V1497_15090.
(10) alpha-D-Glucose 6-phosphate <=> beta-D-Glucose 6-phosphate (R02739, EC 5.3.1.9). Catalysed by glucose-6-phosphate isomerase: V1497_15090.

Formaldehyde assimilation, ribulose monophosphate pathway (module M00345, partly present)
(1) D-Ribulose 5-phosphate + Formaldehyde <=> D-arabino-Hex-3-ulose 6-phosphate. Reaction R05338.
(2) D-arabino-Hex-3-ulose 6-phosphate <=> D-Fructose 6-phosphate. Reaction R05339.
(3) D-Fructose 6-phosphate => D-Fructose 1,6-bisphosphate. ATP + D-Fructose 6-phosphate <=> ADP + D-Fructose 1,6-bisphosphate (R00756, EC 2.7.1.11). Catalysed by 6-phosphofructokinase 1: pfkA (V1497_13895).
(4) D-Fructose 1,6-bisphosphate <=> D-Glyceraldehyde 3-phosphate. D-Fructose 1,6-bisphosphate <=> Glycerone phosphate + D-Glyceraldehyde 3-phosphate (R01068, EC 4.1.2.13). Catalysed by fructose-bisphosphate aldolase, class II: fba (V1497_17810).

Further reactions
  D-Fructose 1,6-bisphosphate => D-Fructose 6-phosphate. D-Fructose 1,6-bisphosphate + H2O <=> D-Fructose 6-phosphate + Orthophosphate (R00762, EC 3.1.3.11). Catalysed by fructose-1,6-bisphosphatase II: glpX (V1497_15305), glpX (V1497_17795).
  alpha-D-Glucose 6-phosphate <=> beta-D-Fructose 6-phosphate (R02740, EC 5.3.1.9). Catalysed by glucose-6-phosphate isomerase: V1497_15090.
  alpha-D-Ribose 1-phosphate <=> D-Ribose 5-phosphate (R01057, EC 5.4.2.7). Catalysed by phosphopentomutase: deoB (V1497_11245).
  2-Deoxy-D-ribose 1-phosphate <=> 2-Deoxy-D-ribose 5-phosphate (R02749, EC 5.4.2.7). Catalysed by phosphopentomutase: deoB.
  2-Deoxy-D-ribose 5-phosphate <=> D-Glyceraldehyde 3-phosphate. 2-Deoxy-D-ribose 5-phosphate <=> D-Glyceraldehyde 3-phosphate + Acetaldehyde (R01066, EC 4.1.2.4). Catalysed by deoxyribose-phosphate aldolase: deoC (V1497_12565).

Modules complete in this genome
  Pentose phosphate pathway, non-oxidative phase, fructose-6P => ribose-5P (M00007)
